MapMan bin: Phytohormone action > abscisic acid > conjugation and degradation
Species: Acer truncatum
Database: MapMan bin assignment (PLAZA 5.0)
Identifier: 11.1.3
Parent bin: Phytohormone action > abscisic acid
Child terms with annotated genes: Phytohormone action > abscisic acid > conjugation and degradation > abscisic acid hydroxylase (4)

Phytohormone action > abscisic acid > conjugation and degradation > abscisic acid hydroxylase (4):
Atru.chr13.695, Atru.chr3.337, Atru.chr3.3971, Atru.chr5.2697
